Glycogen biosynthesis in Chlamydia poikilotherma

Class: Glycan biosynthesis. Proteins placed by automatic annotation (unreviewed entries).

Member: starch synthase (EC 2.4.1.21). Genes: glgA2 (C834K_0844, A0A3B0PQ17)
  [(1->4)-alpha-D-glucosyl](n) + ADP-alpha-D-glucose = [(1->4)-alpha-D-glucosyl](n+1) + ADP + H(+) [RHEA:18189]
Other members. Genes: glgB (C834K_0286, A0A3B0PRF1)
